Thiamine diphosphate biosynthesis in Micromonospora inaquosa

Class: Cofactor biosynthesis. Proteins placed by automatic annotation (unreviewed entries).

Sub-pathway: 4-amino-2-methyl-5-diphosphomethylpyrimidine from 5-amino-1-(5-phospho-D-ribosyl)imidazole
Step 2 of 3: hydroxymethylpyrimidine kinase (EC 2.7.1.49); phosphooxymethylpyrimidine kinase (EC 2.7.4.7). Genes: thiD (DLJ59_06085, A0A3N9WYV6)
  4-amino-5-hydroxymethyl-2-methylpyrimidine + ATP = 4-amino-2-methyl-5-(phosphooxymethyl)pyrimidine + ADP + H(+) [RHEA:23096]
  4-amino-2-methyl-5-(phosphooxymethyl)pyrimidine + ATP = 4-amino-2-methyl-5-(diphosphooxymethyl)pyrimidine + ADP [RHEA:19893]

Sub-pathway: thiamine phosphate from 4-amino-2-methyl-5-diphosphomethylpyrimidine and 4-methyl-5-(2-phosphoethyl)-thiazole
Step 1 of 1: thiamine phosphate synthase (EC 2.5.1.3). Genes: thiE (DLJ59_06110, A0A3N9WYP6)
  4-methyl-5-(2-phosphooxyethyl)-thiazole + 4-amino-2-methyl-5-(diphosphooxymethyl)pyrimidine + H(+) = thiamine phosphate + diphosphate [RHEA:22328]
  2-(2-carboxy-4-methylthiazol-5-yl)ethyl phosphate + 4-amino-2-methyl-5-(diphosphooxymethyl)pyrimidine + 2 H(+) = thiamine phosphate + CO2 + diphosphate [RHEA:47848]
  2-[(2R,5Z)-2-carboxy-4-methylthiazol-5(2H)-ylidene]ethyl phosphate + 4-amino-2-methyl-5-(diphosphooxymethyl)pyrimidine + 2 H(+) = thiamine phosphate + CO2 + diphosphate [RHEA:47844]

Sub-pathway: thiamine diphosphate from thiamine phosphate
Step 1 of 1: thiamine-phosphate kinase (EC 2.7.4.16). Genes: thiL (DLJ59_23585, A0A3N9X0C0), thiL (DLJ59_13840, A0A3N9X6R2)
  thiamine phosphate + ATP = thiamine diphosphate + ADP [RHEA:15913]

Not placed at a step:
Member: glycine oxidase (EC 1.4.3.19). Genes: thiO (DLJ59_06105, A0A3N9WYX2)
  glycine + O2 + H2O = glyoxylate + H2O2 + NH4(+) [RHEA:11532]
Member: phosphomethylpyrimidine synthase (EC 4.1.99.17). Genes: thiC (DLJ59_06080, A0A3N9XHE6)
  5-amino-1-(5-phospho-beta-D-ribosyl)imidazole + S-adenosyl-L-methionine = 4-amino-2-methyl-5-(phosphooxymethyl)pyrimidine + CO + 5'-deoxyadenosine + formate + L-methionine + 3 H(+) [RHEA:24840]
Member: thiazole synthase (EC 2.8.1.10). Genes: thiG (DLJ59_06095, A0A3N9WZ62)
  [ThiS sulfur-carrier protein]-C-terminal-Gly-aminoethanethioate + 2-iminoacetate + 1-deoxy-D-xylulose 5-phosphate = [ThiS sulfur-carrier protein]-C-terminal Gly-Gly + 2-[(2R,5Z)-2-carboxy-4-methylthiazol-5(2H)-ylidene]ethyl phosphate + 2 H2O + H(+) [RHEA:26297]
